Bacterial chemotaxis - Paremcibacter congregatus
KEGG pathway ecog02030
Organism: Paremcibacter congregatus (Prokaryotes > Bacteria > Alphaproteobacteria > Paremcibacter)
The steps and any description are KEGG's general ones. This genome's genes are matched to them by orthology.
Class: Cellular Processes > Cell motility

[Interactions and regulation (reference wiring, genes placed by orthology)]
Key: -> activation, -| inhibition, => induced expression, =| repressed expression, --- binding, -+- dissociation, ..> indirect effect, -/- lost interaction, ... state change.
FIV45_00515 [cheA]/FIV45_11350 [cheA] -> FIV45_00510 [cheY]/FIV45_01305 [cheY]/FIV45_11340 [cheY]; FIV45_00540 [cheB]/FIV45_11335 [cheB]/FIV45_05360 [cheBR] (phosphorylation)
FIV45_00540 [cheB]/FIV45_11335 [cheB]/FIV45_05360 [cheBR] -> FIV45_00525 [mcp] group (FIV45_00525 [mcp], FIV45_01495 [mcp], FIV45_06270 [mcp], FIV45_07625 [mcp], FIV45_07755 [mcp], FIV45_09855 [mcp], FIV45_13635 [mcp], FIV45_14625 [mcp], FIV45_16415 [mcp], FIV45_17830 [mcp]) (demethylation, inhibition)
FIV45_00525 [mcp] group -> the complex of FIV45_00520 [cheW]/FIV45_11345 [cheW] + FIV45_00515 [cheA]/FIV45_11350 [cheA]
FIV45_00510 [cheY]/FIV45_01305 [cheY]/FIV45_11340 [cheY] ..> the complex of fliN/FIV45_07880 [fliN] + fliM + fliG
the complex of fliN/FIV45_07880 [fliN] + fliM + fliG ..> the complex of motA/FIV45_11255 [motA] + motB/FIV45_13360 [motB]
FIV45_00535 [cheD] -> FIV45_00525 [mcp] group
FIV45_00530 [cheR]/FIV45_11330 [cheR]/FIV45_05360 [cheBR] -> FIV45_00525 [mcp] group (methylation, inhibition)
FIV45_13370 [cheZ] -| FIV45_00510 [cheY]/FIV45_01305 [cheY]/FIV45_11340 [cheY] (dephosphorylation)
fliN/FIV45_07880 [fliN] -| FIV45_00510 [cheY]/FIV45_01305 [cheY]/FIV45_11340 [cheY] (dephosphorylation)

[Genes]
FIV45_00525: methyl-accepting chemotaxis protein [K03406]
FIV45_01495: chemotaxis protein [K03406]
FIV45_06270: HAMP domain-containing protein [K03406]
FIV45_07625: methyl-accepting chemotaxis protein [K03406]
FIV45_07755: methyl-accepting chemotaxis protein [K03406]
FIV45_09855: HAMP domain-containing protein [K03406]
FIV45_13635: hypothetical protein [K03406]
FIV45_14625: methyl-accepting chemotaxis protein [K03406]
FIV45_16415: hypothetical protein [K03406]
FIV45_17830: HAMP domain-containing protein [K03406]
FIV45_00515: chemotaxis protein CheA [K03407; EC 2.7.13.3]
FIV45_11350: response regulator [K03407; EC 2.7.13.3]
FIV45_00520: purine-binding chemotaxis protein CheW [K03408]
FIV45_11345: chemotaxis protein CheW [K03408]
FIV45_00510: response regulator [K03413]
FIV45_01305: response regulator [K03413]
FIV45_11340: response regulator [K03413]
FIV45_13370: protein phosphatase CheZ [K03414]
FIV45_00540: chemotaxis response regulator protein-glutamate methylesterase [K03412; EC 3.1.1.61, 3.5.1.44]
FIV45_11335: chemotaxis response regulator protein-glutamate methylesterase [K03412; EC 3.1.1.61, 3.5.1.44]
FIV45_05360: PAS domain S-box protein [K13924; EC 2.1.1.80, 3.1.1.61]
FIV45_00535: chemoreceptor glutamine deamidase CheD [K03411; EC 3.5.1.44]
FIV45_00530: chemotaxis protein [K00575; EC 2.1.1.80]
FIV45_11330: protein-glutamate O-methyltransferase CheR [K00575; EC 2.1.1.80]
fliG (FIV45_11240): flagellar motor switch protein FliG [K02410]
fliM (FIV45_13385): flagellar motor switch protein FliM [K02416]
FIV45_07880: hypothetical protein [K02417]
fliN (FIV45_11250): flagellar motor switch protein FliN [K02417]
motA (FIV45_09030): flagellar motor stator protein MotA [K02556]
FIV45_11255: flagellar motor protein MotA [K02556]
motB (FIV45_09045): flagellar motor protein MotB [K02557]
FIV45_13360: hypothetical protein [K02557]
